# Peptidoglycan biosynthesis - Rhodococcoides fascians D188
KEGG pathway rfa00550
Organism: Rhodococcoides fascians D188 (Prokaryotes > Bacteria > Actinomycetota > Rhodococcoides)
Genes are placed on KEGG's reference pathway by orthology. The organism may not use every step.
Class: Metabolism > Glycan biosynthesis and metabolism

Peptidoglycan is a macromolecule made of long aminosugar strands cross-linked by short peptides. It forms the cell wall in bacteria surrounding the cytoplasmic membrane. The glycan strands are typically comprised of repeating N-acetylglucosamine (GlcNAc) and N-acetylmuramic acid (MurNAc) disaccharides. Each MurNAc is linked to a peptide of three to five amino acid residues. Disaccharide subunits are first assembled on the cytoplasmic side of the bacterial membrane on a polyisoprenoid anchor (lipid I and II). Polymerization of disaccharide subunits by transglycosylases and cross-linking of glycan strands by transpeptidases occur on the other side of the membrane. Bacterial cell wall biosynthesis inhibitors form a major class of antibiotics.

[Reactions]
UDP-N-acetyl-alpha-D-glucosamine => UDP-N-acetyl-3-(1-carboxyvinyl)-D-glucosamine. Phosphoenolpyruvate + UDP-N-acetyl-alpha-D-glucosamine <=> UDP-N-acetyl-3-(1-carboxyvinyl)-D-glucosamine + Orthophosphate (R00660, EC 2.5.1.7). Catalysed by UDP-N-acetylglucosamine 1-carboxyvinyltransferase: murA (A3L23_03289).
UDP-N-acetyl-3-(1-carboxyvinyl)-D-glucosamine => UDP-N-acetylmuramate. UDP-N-acetylmuramate + NAD+ <=> UDP-N-acetyl-3-(1-carboxyvinyl)-D-glucosamine + NADH + H+ (R03191, EC 1.3.1.98). Catalysed by UDP-N-acetylmuramate dehydrogenase: murB (A3L23_02769).
UDP-N-acetylmuramate => UDP-N-acetylmuramoyl-L-alanine. ATP + UDP-N-acetylmuramate + L-Alanine <=> ADP + Orthophosphate + UDP-N-acetylmuramoyl-L-alanine (R03193, EC 6.3.2.8). Catalysed by UDP-N-acetylmuramate--alanine ligase: murC (A3L23_03952).
UDP-N-acetylmuramoyl-L-alanine => UDP-N-acetylmuramoyl-L-alanyl-D-glutamate. ATP + UDP-N-acetylmuramoyl-L-alanine + D-Glutamate <=> ADP + Orthophosphate + UDP-N-acetylmuramoyl-L-alanyl-D-glutamate (R02783, EC 6.3.2.9). Catalysed by UDP-N-acetylmuramoylalanine--D-glutamate ligase: murD_2 (A3L23_03949).
UDP-N-acetylmuramoyl-L-alanyl-gamma-D-glutamyl-L-lysine + D-Alanyl-D-alanine => UDPMurNAc(oyl-L-Ala-D-gamma-Glu-L-Lys-D-Ala-D-Ala). ATP + UDP-N-acetylmuramoyl-L-alanyl-gamma-D-glutamyl-L-lysine + D-Alanyl-D-alanine <=> ADP + Orthophosphate + UDPMurNAc(oyl-L-Ala-D-gamma-Glu-L-Lys-D-Ala-D-Ala) (R04573, EC 6.3.2.10). Catalysed by UDP-N-acetylmuramoyl-tripeptide--D-alanyl-D-alanine ligase: murF (A3L23_03947).
UDPMurNAc(oyl-L-Ala-D-gamma-Glu-L-Lys-D-Ala-D-Ala) + di-trans,poly-cis-Undecaprenyl phosphate => MurAc(oyl-L-Ala-D-gamma-Glu-L-Lys-D-Ala-D-Ala)-diphospho-undecaprenol. UDPMurNAc(oyl-L-Ala-D-gamma-Glu-L-Lys-D-Ala-D-Ala) + di-trans,poly-cis-Undecaprenyl phosphate <=> UMP + MurAc(oyl-L-Ala-D-gamma-Glu-L-Lys-D-Ala-D-Ala)-diphospho-undecaprenol (R05629, EC 2.7.8.13). Catalysed by phospho-N-acetylmuramoyl-pentapeptide-transferase: mraY_1 (A3L23_01888), mraY_2 (A3L23_03948).
MurAc(oyl-L-Ala-D-gamma-Glu-L-Lys-D-Ala-D-Ala)-diphospho-undecaprenol => Undecaprenyl-diphospho-N-acetylmuramoyl-(N-acetylglucosamine)-L-alanyl-gamma-D-glutamyl-L-lysyl-D-alanyl-D-alanine. MurAc(oyl-L-Ala-D-gamma-Glu-L-Lys-D-Ala-D-Ala)-diphospho-undecaprenol + UDP-N-acetyl-alpha-D-glucosamine <=> Undecaprenyl-diphospho-N-acetylmuramoyl-(N-acetylglucosamine)-L-alanyl-gamma-D-glutamyl-L-lysyl-D-alanyl-D-alanine + UDP (R05662, EC 2.4.1.227). Catalysed by UDP-N-acetylglucosamine--N-acetylmuramyl-(pentapeptide) pyrophosphoryl-undecaprenol N-acetylglucosamine transferase: murG_2 (A3L23_03951).
Undecaprenyl-diphospho-N-acetylmuramoyl-(N-acetylglucosamine)-L-alanyl-gamma-D-glutamyl-L-lysyl-D-alanyl-D-alanine => Undecaprenyl-diphospho-N-acetylmuramoyl-(N-acetylglucosamine)-L-alanyl-D-isoglutaminyl-L-lysyl-D-alanyl-D-alanine. ATP + Undecaprenyl-diphospho-N-acetylmuramoyl-(N-acetylglucosamine)-L-alanyl-gamma-D-glutamyl-L-lysyl-D-alanyl-D-alanine + Ammonia <=> ADP + Orthophosphate + Undecaprenyl-diphospho-N-acetylmuramoyl-(N-acetylglucosamine)-L-alanyl-D-isoglutaminyl-L-lysyl-D-alanyl-D-alanine (R05030, EC 6.3.5.13). Catalysed by lipid II isoglutaminyl synthase (glutamine-hydrolysing): cobQ_1 (A3L23_02355); lipid II isoglutaminyl synthase (glutamine-hydrolysing): murD_1 (A3L23_02356).
UDP-N-acetylmuramoyl-L-alanyl-D-glutamate => UDP-N-acetylmuramoyl-L-alanyl-gamma-D-glutamyl-meso-2,6-diaminopimelate. ATP + UDP-N-acetylmuramoyl-L-alanyl-D-glutamate + meso-2,6-Diaminoheptanedioate <=> ADP + Orthophosphate + UDP-N-acetylmuramoyl-L-alanyl-gamma-D-glutamyl-meso-2,6-diaminopimelate (R02788, EC 6.3.2.13). Catalysed by UDP-N-acetylmuramoyl-L-alanyl-D-glutamate--2,6-diaminopimelate ligase: murE_1 (A3L23_00388), murE_2 (A3L23_03946).
UDP-N-acetylmuramoyl-L-alanyl-gamma-D-glutamyl-meso-2,6-diaminopimelate + D-Alanyl-D-alanine => UDP-N-acetylmuramoyl-L-alanyl-D-glutamyl-6-carboxy-L-lysyl-D-alanyl-D-alanine. ATP + UDP-N-acetylmuramoyl-L-alanyl-gamma-D-glutamyl-meso-2,6-diaminopimelate + D-Alanyl-D-alanine <=> ADP + Orthophosphate + UDP-N-acetylmuramoyl-L-alanyl-D-glutamyl-6-carboxy-L-lysyl-D-alanyl-D-alanine (R04617, EC 6.3.2.10). Catalysed by UDP-N-acetylmuramoyl-tripeptide--D-alanyl-D-alanine ligase: murF.
UDP-N-acetylmuramoyl-L-alanyl-D-glutamyl-6-carboxy-L-lysyl-D-alanyl-D-alanine + di-trans,poly-cis-Undecaprenyl phosphate => Undecaprenyl-diphospho-N-acetylmuramoyl-L-alanyl-D-glutamyl-meso-2,6-diaminopimeloyl-D-alanyl-D-alanine. UDP-N-acetylmuramoyl-L-alanyl-D-glutamyl-6-carboxy-L-lysyl-D-alanyl-D-alanine + di-trans,poly-cis-Undecaprenyl phosphate <=> UMP + Undecaprenyl-diphospho-N-acetylmuramoyl-L-alanyl-D-glutamyl-meso-2,6-diaminopimeloyl-D-alanyl-D-alanine (R05630, EC 2.7.8.13). Catalysed by phospho-N-acetylmuramoyl-pentapeptide-transferase: mraY_1, mraY_2.
Undecaprenyl-diphospho-N-acetylmuramoyl-L-alanyl-D-glutamyl-meso-2,6-diaminopimeloyl-D-alanyl-D-alanine => Undecaprenyl-diphospho-N-acetylmuramoyl-(N-acetylglucosamine)-L-alanyl-D-glutamyl-meso-2,6-diaminopimeloyl-D-alanyl-D-alanine. Undecaprenyl-diphospho-N-acetylmuramoyl-L-alanyl-D-glutamyl-meso-2,6-diaminopimeloyl-D-alanyl-D-alanine + UDP-N-acetyl-alpha-D-glucosamine <=> Undecaprenyl-diphospho-N-acetylmuramoyl-(N-acetylglucosamine)-L-alanyl-D-glutamyl-meso-2,6-diaminopimeloyl-D-alanyl-D-alanine + UDP (R05032, EC 2.4.1.227). Catalysed by UDP-N-acetylglucosamine--N-acetylmuramyl-(pentapeptide) pyrophosphoryl-undecaprenol N-acetylglucosamine transferase: murG_2.
UDP-N-acetyl-3-(1-carboxyvinyl)-D-glucosamine => UDP-N-acetylmuramate. UDP-N-acetylmuramate + NADP+ <=> UDP-N-acetyl-3-(1-carboxyvinyl)-D-glucosamine + NADPH + H+ (R03192, EC 1.3.1.98). Catalysed by UDP-N-acetylmuramate dehydrogenase: murB.
D-Alanine <=> D-Alanyl-D-alanine. ATP + 2 D-Alanine <=> ADP + Orthophosphate + D-Alanyl-D-alanine (R01150, EC 6.3.2.4). Catalysed by D-alanine-D-alanine ligase: ddl_1 (A3L23_00898), ddl_2 (A3L23_04714).
trans,trans-Farnesyl diphosphate => di-trans,poly-cis-Undecaprenyl diphosphate. trans,trans-Farnesyl diphosphate + 8 Isopentenyl diphosphate <=> di-trans,poly-cis-Undecaprenyl diphosphate + 8 Diphosphate (R06447, EC 2.5.1.31). Catalysed by undecaprenyl diphosphate synthase: A3L23_03799.
di-trans,poly-cis-Undecaprenyl diphosphate => di-trans,poly-cis-Undecaprenyl phosphate. di-trans,poly-cis-Undecaprenyl diphosphate + H2O <=> di-trans,poly-cis-Undecaprenyl phosphate + Orthophosphate (R05627, EC 3.6.1.27). Catalysed by undecaprenyl-diphosphatase: uppP (A3L23_04284).

[Other genes on the map]
rodA_1 (A3L23_01845): putative FtsW-like protein [K03588; EC 2.4.99.28]
ftsW (A3L23_03950): Putative lipid II flippase FtsW [K03588; EC 2.4.99.28]
pbpB (A3L23_03945): Penicillin-binding protein PbpB [K03587; EC 3.4.16.4]
pbpA_2 (A3L23_01844): Penicillin-binding protein A [K05364]
dacF (A3L23_00138): D-alanyl-D-alanine carboxypeptidase DacF [K07258; EC 3.4.16.4]
dac (A3L23_02502): D-alanyl-D-alanine carboxypeptidase [K07259; EC 3.4.16.4, 3.4.21.-]

[Compounds on the reference map, across all species]
UDP-N-acetyl-alpha-D-glucosamine; D-Alanine; trans,trans-Farnesyl diphosphate; UDP-N-acetylmuramoyl-L-alanyl-D-glutamate; D-Alanyl-D-alanine; UDP-N-acetylmuramate; UDP-N-acetylmuramoyl-L-alanine; di-trans,poly-cis-Undecaprenyl diphosphate; UDP-N-acetyl-3-(1-carboxyvinyl)-D-glucosamine; UDPMurNAc(oyl-L-Ala-D-gamma-Glu-L-Lys-D-Ala-D-Ala); MurAc(oyl-L-Ala-D-gamma-Glu-L-Lys-D-Ala-D-Ala)-diphospho-undecaprenol; UDP-N-acetylmuramoyl-L-alanyl-gamma-D-glutamyl-meso-2,6-diaminopimelate; UDP-N-acetylmuramoyl-L-alanyl-D-glutamyl-6-carboxy-L-lysyl-D-alanyl-D-alanine; UDP-N-acetylmuramoyl-L-alanyl-gamma-D-glutamyl-L-lysine; Undecaprenyl-diphospho-N-acetylmuramoyl-(N-acetylglucosamine)-L-alanyl-gamma-D-glutamyl-L-lysyl-D-alanyl-D-alanine; Undecaprenyl-diphospho-N-acetylmuramoyl-(N-acetylglucosamine)-L-alanyl-D-isoglutaminyl-L-lysyl-D-alanyl-D-alanine; Undecaprenyl-diphospho-N-acetylmuramoyl-(N-acetylglucosamine)-L-alanyl-D-isoglutaminyl-L-lysyl-(glycyl)5-D-alanyl-D-alanine; Crosslinked peptidoglycan; Undecaprenyl-diphospho-N-acetylmuramoyl-L-alanyl-D-glutamyl-meso-2,6-diaminopimeloyl-D-alanyl-D-alanine; Undecaprenyl-diphospho-N-acetylmuramoyl-(N-acetylglucosamine)-L-alanyl-D-glutamyl-meso-2,6-diaminopimeloyl-D-alanyl-D-alanine; Undecaprenyl-diphospho-N-acetylmuramoyl-(N-acetylglucosamine)-L-alanyl-D-isoglutaminyl-L-lysyl-(glycyl)-D-alanyl-D-alanine; Undecaprenyl-diphospho-N-acetylmuramoyl-(N-acetylglucosamine)-L-alanyl-D-isoglutaminyl-L-lysyl-(glycyl)3-D-alanyl-D-alanine; Undecaprenyl-diphospho-N-acetylmuramoyl-(N-acetylglucosamine)-L-alanyl-gamma-D-glutamyl-L-lysyl-(L-alanyl-L-alanyl)-D-alanyl-D-alanine; Undecaprenyl-diphospho-N-acetylmuramoyl-(N-acetylglucosamine)-L-alanyl-gamma-D-glutamyl-L-lysyl-(L-alanyl)-D-alanyl-D-alanine; di-trans,poly-cis-Undecaprenyl phosphate; di-trans,poly-cis-Undecaprenol; UDP-N-acetyl-alpha-D-muramoyl-L-alanyl-L-glutamate

[Related pathways]
D-Amino acid metabolism; Amino sugar and nucleotide sugar metabolism; Terpenoid backbone biosynthesis
